Lipid metabolism > glycerolipid metabolism > phosphatidylcholine biosynthesis > aminoalcohol phosphotransferase
Manihot esculenta, MapMan bin assignment (MapMan store resource 540)

Identifier: 5.2.5.4
Parent bin: Lipid metabolism > glycerolipid metabolism > phosphatidylcholine biosynthesis

Genes assigned to this bin (2):
- LOC110600349 (choline/ethanolaminephosphotransferase 1)
- LOC110617803 (choline/ethanolaminephosphotransferase 1)
